Organism: Stentor coeruleus. Proteins placed by automatic annotation (unreviewed entries).

Other members. Genes: SteCoe_29361 (A0A1R2B648)

Pathway: protoheme biosynthesis (porphyrin-containing compound metabolism) in Stentor coeruleus.
